# LOC103866196 targets

Organism: Brassica rapa
Source: PlantRegMap
Method: promoter motif matches that lie in conserved elements or pass the FunTFBS conservation filter

Targets with a functional binding site (FunTFBS) (13):
LOC103858008, LOC103847483, LOC103861439, LOC103866445, LOC103859031, LOC103850013, LOC103866110, LOC103868313, LOC103857742, LOC103846180, LOC103837327, LOC103848469, LOC103845562

Targets with a motif in a conserved element (30):
LOC103830322, LOC103831840, LOC103833527, LOC103834568, LOC103837910, LOC103838391, LOC103840477, LOC103841998, LOC103842348, LOC103843100, LOC103843102, LOC103843256, LOC103844001, LOC103845796, LOC103849346, LOC103850049, LOC103855934, LOC103861759, LOC103865600, LOC103866173, LOC103866214, LOC103867291, LOC103870442, LOC103870443, LOC103870987,
LOC103871403, LOC103872158, LOC103874351, LOC103874549, LOC103875220

Product: axial regulator YABBY 1
